A KEGG organism pathway
Organism: Aptenodytes forsteri (emperor penguin) (Eukaryotes > Animals > Birds > other Neoaves)
Projected from a reference pathway through KEGG orthologs, so not all of it need apply to this organism.
Only part of this genome's gene assignments is listed here.

[Interactions and regulation (reference wiring, genes placed by orthology)]
* The complex of ASPH + RYR2 binds CASQ2.
* Calcium cation binds TNNC1.
* TNNC1 binds TNNT2.
* TNNT2 binds TPM1 group (TPM1, TPM2, TPM3, TPM4).
* TPM1 group binds ACTC1/103904992 [ACTC1].
* ACTC1/103904992 [ACTC1] binds MYL2/MYL3/MYL4.
* Calcium cation dissociates from TNNC1.
* TNNT2 binds TNNC1.
* ACTC1/103904992 [ACTC1] dissociates from MYL2/MYL3/MYL4.

[Genes]
* 103896851: ubiquinol-cytochrome c reductase iron-sulfur subunit [K00411; EC 7.1.1.8]
* 103903368: ubiquinol-cytochrome c reductase core subunit 1 [K00414]
* 103900892: ubiquinol-cytochrome c reductase core subunit 2 [K00415]
* 103895802: ubiquinol-cytochrome c reductase subunit 7 [K00417]
* 103903648: ubiquinol-cytochrome c reductase subunit 10 [K00420]
* ASPH (103904087): aspartate beta-hydroxylase [K00476; EC 1.14.11.16]
* FXYD2 (109279331): sodium/potassium-transporting ATPase subunit gamma [K01538]
* ATP1A1 (103895053): sodium/potassium-transporting ATPase subunit alpha-1 [K01539; EC 7.2.2.13]
* ATP1A2 (103900544): sodium/potassium-transporting ATPase subunit alpha-2 [K01539; EC 7.2.2.13]
* ATP1B4 (103895645): protein ATP1B4 isoform X1 [K01540]
* ATP1B3 (103905123): sodium/potassium-transporting ATPase subunit beta-3 isoform X1 [K01540]
* ATP1B1 (103907589): sodium/potassium-transporting ATPase subunit beta-1 [K01540]
* 103897286: cytochrome c oxidase subunit 4 [K02263]
* 103898617: cytochrome c oxidase subunit 5a [K02264]
* 103905795: cytochrome c oxidase subunit 6a [K02266]
* 103895784: cytochrome c oxidase subunit 6c [K02268]
* COX7A2L (103899188): cytochrome c oxidase subunit 7A-related protein, mitochondrial [K02270]
* 103896595: cytochrome c oxidase subunit 7b [K02271]
* 103906385: cytochrome c oxidase subunit 7c [K02272]
* CACNA1C (103898648): voltage-dependent calcium channel L type alpha-1C [K04850]
* CACNA1D (103903298): voltage-dependent L-type calcium channel subunit alpha-1D [K04851]
* 103901091: voltage-dependent calcium channel L type alpha-1S [K04857]
* CACNA2D1 (103904168): voltage-dependent calcium channel alpha-2/delta-1 [K04858]
* CACNA2D2 (103898271): voltage-dependent calcium channel alpha-2/delta-2 [K04859]
* CACNA2D3 (103903296): voltage-dependent calcium channel alpha-2/delta-3 [K04860]
* CACNA2D4 (103898722): voltage-dependent calcium channel alpha-2/delta-4 [K04861]
* CACNB2 (103895592): voltage-dependent calcium channel beta-2 [K04863]
* CACNB4 (103893884): voltage-dependent calcium channel beta-4 [K04865]
* CACNG1 (103905905): voltage-dependent calcium channel gamma-1 [K04866]
* CACNG2 (103907842): voltage-dependent calcium channel gamma-2 [K04867]
* CACNG3 (103905057): voltage-dependent calcium channel gamma-3 [K04868]
* CACNG4 (103905930): voltage-dependent calcium channel gamma-4 [K04869]
* CACNG5 (103905906): voltage-dependent calcium channel gamma-5 [K04870]
* RYR2 (103896517): ryanodine receptor 2 [K04962]
* SLC9A1 (103896410): solute carrier family 9 (sodium/hydrogen exchanger), member 1 [K05742]
* SLC8A1 (103895265): solute carrier family 8 (sodium/calcium exchanger) [K05849]
* SLC8A3 (103898900): solute carrier family 8 (sodium/calcium exchanger) [K05849]
* 103907253: solute carrier family 8 (sodium/calcium exchanger) [K05849]
* ATP2A3 (103896542): P-type Ca2+ transporter type 2A [K05853; EC 7.2.2.10]
* ATP2A2 (103902799): P-type Ca2+ transporter type 2A [K05853; EC 7.2.2.10]
* TNNC1 (103895166): troponin C, slow skeletal and cardiac muscles [K05865]
* TPM3 (103902348): tropomyosin 3 [K09290]
* MYL2 (103902775): myosin regulatory light chain 2 [K10351]
* TPM1 (103894575): tropomyosin alpha-1 chain isoform X1 [K10373]
* TPM2 (103903891): tropomyosin 2 [K10374]
* TPM4 (103902928): tropomyosin 4 [K10375]
* SLC9A7 (103900656): solute carrier family 9 (sodium/hydrogen exchanger), member 6/7 [K12041]
* SLC9A6 (103905851): solute carrier family 9 (sodium/hydrogen exchanger), member 6/7 [K12041]
* TNNT2 (103901060): troponin T, cardiac muscle [K12045]
* 103904992: actin, alpha skeletal muscle B [K12314]
* ACTC1 (103908048): actin, alpha cardiac muscle 1 [K12314]
* MYL3 (103900361): myosin light chain 3 [K12749]
* MYL4 (103906071): myosin light chain 4 [K12750]
* CASQ2 (103895035): calsequestrin 2 [K23445]

The pathway described above: Cardiac muscle contraction - Aptenodytes forsteri (emperor penguin)
KEGG pathway afor04260
Class: Organismal Systems > Circulatory system

Contraction of the heart is a complex process initiated by the electrical excitation of cardiac myocytes (excitation-contraction coupling, ECC). In cardiac myocytes, Ca2+ influx induced by activation of voltage-dependent L-type Ca channels (DHP receptors) upon membrane depolarization triggers the release of Ca2+ via Ca2+ release channels (ryanodine receptors) of sarcoplasmic reticulum (SR) through a Ca2+ -induced Ca release (CICR) mechanism. Ca2+ ions released via the CICR mechanism diffuse through the cytosolic space to contractile proteins to bind to troponinC resulting in the release of inhibition induced by troponinI. The Ca2+ binding to troponinC thereby triggers the sliding of thin and thick filaments, that is, the activation of a crossbridge and subsequent cardiac force development and/or cell shortening. Recovery occurs as Ca2+ is pumped out of the cell by the Na+/Ca2+ exchanger (NCX) or is returned to the sarcoplasmic reticulum (SR) by sarco(endo)plasmic Ca2+ -ATPase (SERCA) pumps on the non-junctional region of the SR.
